O-Antigen nucleotide sugar biosynthesis - Paenibacillus cellulosilyticus
KEGG pathway pcel00541
Organism: Paenibacillus cellulosilyticus (Prokaryotes > Bacteria > Bacilli > Paenibacillus)
Genes are placed on KEGG's reference pathway by orthology. The organism may not use every step.
Class: Metabolism > Glycan biosynthesis and metabolism

dTDP-L-Rha biosynthesis, Glc-1P => dTDP-L-Rha (module M00793, complete in this genome)
(1) D-Glucose 1-phosphate => dTDP-glucose. dTTP + D-Glucose 1-phosphate <=> Diphosphate + dTDP-glucose (R02328, EC 2.7.7.24). Catalysed by glucose-1-phosphate thymidylyltransferase: HUB94_08615, HUB94_12190, HUB94_23860.
(2) dTDP-glucose => dTDP-4-oxo-6-deoxy-D-glucose. dTDP-glucose <=> dTDP-4-oxo-6-deoxy-D-glucose + H2O (R06513, EC 4.2.1.46). Catalysed by dTDP-glucose 4,6-dehydratase: HUB94_12005, rfbB (HUB94_23850), rfbB (HUB94_27565).
(3) dTDP-4-oxo-6-deoxy-D-glucose <=> dTDP-4-dehydro-beta-L-rhamnose (R06514, EC 5.1.3.13). Catalysed by dTDP-4-dehydrorhamnose 3,5-epimerase: rfbC (HUB94_23855), rfbC (HUB94_27570).
(4) dTDP-4-dehydro-beta-L-rhamnose => dTDP-L-rhamnose. dTDP-L-rhamnose + NADP+ <=> dTDP-4-dehydro-beta-L-rhamnose + NADPH + H+ (R02777, EC 1.1.1.133). Catalysed by dTDP-4-dehydrorhamnose reductase: HUB94_08675, rfbD (HUB94_23845), rfbD (HUB94_27560).

GDP-D-Rha biosynthesis, GDP-Man => GDP-D-Rha (module M01018, complete in this genome)
(1) GDP-mannose => GDP-4-dehydro-6-deoxy-D-mannose. GDP-mannose <=> GDP-4-dehydro-6-deoxy-D-mannose + H2O (R00888, EC 4.2.1.47). Catalysed by GDPmannose 4,6-dehydratase: gmd (HUB94_27580), gmd (HUB94_27645).
(2) GDP-4-dehydro-6-deoxy-D-mannose => GDP-6-deoxy-D-mannose. GDP-6-deoxy-D-mannose + NAD+ <=> GDP-4-dehydro-6-deoxy-D-mannose + NADH + H+ (R03397, EC 1.1.1.281). Catalysed by GDP-4-dehydro-6-deoxy-D-mannose reductase: HUB94_07815. Alternatively: GDP-6-deoxy-D-mannose + NADP+ <=> GDP-4-dehydro-6-deoxy-D-mannose + NADPH + H+ (R03399, EC 1.1.1.281). Catalysed by GDP-4-dehydro-6-deoxy-D-mannose reductase: HUB94_07815.

CDP-Abe biosynthesis, Glc-1P => CDP-Abe (module M01030, partly present)
(1) D-Glucose 1-phosphate <=> CDP-glucose. CTP + D-Glucose 1-phosphate <=> Diphosphate + CDP-glucose (R00956, EC 2.7.7.33). Catalysed by glucose-1-phosphate cytidylyltransferase: rfbF (HUB94_00355).
(2) CDP-glucose => CDP-4-dehydro-6-deoxy-D-glucose. CDP-glucose <=> CDP-4-dehydro-6-deoxy-D-glucose + H2O (R02426, EC 4.2.1.45). Catalysed by CDP-glucose 4,6-dehydratase: rfbG (HUB94_00350).
(3) CDP-4-dehydro-6-deoxy-D-glucose => CDP-4-dehydro-3,6-dideoxy-D-glucose. Reaction R03391 or R03392. No gene is listed for this step.
(4) CDP-4-dehydro-3,6-dideoxy-D-glucose => CDP-abequose. Reaction R08711. No gene is listed for this step.

Further reactions
- UDP-glucose => UDP-glucuronate. UDP-glucose + H2O + 2 NAD+ <=> UDP-glucuronate + 2 NADH + 2 H+ (R00286, EC 1.1.1.22). Catalysed by UDPglucose 6-dehydrogenase: HUB94_07730, HUB94_12185, HUB94_19730, HUB94_23835, HUB94_27600.
- Sedoheptulose 7-phosphate <=> D-glycero-beta-D-manno-Heptose 7-phosphate (R05645, EC 5.3.1.28). Catalysed by D-sedoheptulose 7-phosphate isomerase: HUB94_26910.
- UDP-N-acetyl-alpha-D-glucosamine => UDP-N-acetyl-2-amino-2-deoxy-D-glucuronate. UDP-N-acetyl-alpha-D-glucosamine + 2 NAD+ + H2O <=> UDP-N-acetyl-2-amino-2-deoxy-D-glucuronate + 2 NADH + 2 H+ (R00421, EC 1.1.1.136). Catalysed by UDP-N-acetyl-D-glucosamine dehydrogenase: HUB94_05170.
- Sedoheptulose 7-phosphate <=> D-glycero-alpha-D-manno-Heptose 7-phosphate (R09769, EC 5.3.1.28). Catalysed by D-sedoheptulose 7-phosphate isomerase: HUB94_26910.
- GDP-4-dehydro-6-deoxy-D-mannose => GDP-L-fucose. GDP-L-fucose + NADP+ <=> GDP-4-dehydro-6-deoxy-D-mannose + NADPH + H+ (R05692, EC 1.1.1.271). Catalysed by GDP-L-fucose synthase: HUB94_27650.
- UDP-N-acetyl-alpha-D-glucosamine <=> UDP-N-acetyl-D-mannosamine (R00420, EC 5.1.3.14). Catalysed by UDP-N-acetylglucosamine 2-epimerase (non-hydrolysing): wecB (HUB94_08665), wecB (HUB94_27385).
- D-Mannose 1-phosphate <=> GDP-mannose. GTP + D-Mannose 1-phosphate <=> Diphosphate + GDP-mannose (R00885, EC 2.7.7.13). Catalysed by mannose-1-phosphate guanylyltransferase: HUB94_07820; mannose-1-phosphate guanylyltransferase / mannose-6-phosphate isomerase: HUB94_23840, HUB94_27605.
- D-Glucose 1-phosphate <=> UDP-glucose. UTP + D-Glucose 1-phosphate <=> Diphosphate + UDP-glucose (R00289, EC 2.7.7.9). Catalysed by UTP--glucose-1-phosphate uridylyltransferase: galU (HUB94_05815), galU (HUB94_07725), galU (HUB94_23900), HUB94_25020, galU (HUB94_27660).
- N-Acetyl-alpha-D-glucosamine 1-phosphate => UDP-N-acetyl-alpha-D-glucosamine. UTP + N-Acetyl-alpha-D-glucosamine 1-phosphate <=> Diphosphate + UDP-N-acetyl-alpha-D-glucosamine (R00416, EC 2.7.7.23). Catalysed by bifunctional UDP-N-acetylglucosamine pyrophosphorylase / glucosamine-1-phosphate N-acetyltransferase: glmU (HUB94_29685).

Compounds on the reference map, across all species
UDP-glucose; UDP-N-acetyl-alpha-D-glucosamine; GDP-mannose; D-Glucose 1-phosphate; CMP-N-acetylneuraminate; UDP-glucuronate; D-Ribulose 5-phosphate; UDP-N-acetyl-D-galactosamine; N-Acetylneuraminate; D-Mannose 6-phosphate; GDP-L-fucose; CDP-glucose; D-Mannose 1-phosphate; N-Acetyl-D-mannosamine; dTDP-4-dehydro-beta-L-rhamnose; dTDP-glucose; Ferricytochrome b5; Ferrocytochrome b5; D-Arabinose 5-phosphate; UDP-N-acetyl-D-mannosamine; 3-Deoxy-D-manno-octulosonate; CDP-4-dehydro-6-deoxy-D-glucose; GDP-4-dehydro-6-deoxy-D-mannose; CDP-abequose; UDP-L-rhamnose; UDP-L-iduronate; GDP-6-deoxy-D-talose; GDP-6-deoxy-D-mannose; dTDP-6-deoxy-beta-L-talose; dTDP-L-rhamnose; N-Glycoloyl-neuraminate; CDP-3,6-dideoxy-D-glucose; CDP-3,6-dideoxy-D-mannose; CMP-N-glycoloylneuraminate; UDP-4-dehydro-6-deoxy-D-glucose; CMP-3-deoxy-D-manno-octulosonate; N-Acetyl-D-mannosamine 6-phosphate; dTDP-4-amino-4,6-dideoxy-D-glucose; CDP-4-dehydro-3,6-dideoxy-D-glucose; dTDP-4-amino-4,6-dideoxy-D-galactose; 3-Deoxy-D-manno-octulosonate 8-phosphate; N-Acetyl-alpha-D-glucosamine 1-phosphate; UDP-N-acetyl-2-amino-2-deoxy-D-glucuronate; UDP-2-acetamido-4-dehydro-2,6-dideoxyglucose; UDP-2-acetamido-4-amino-2,4,6-trideoxy-alpha-D-glucose; Sedoheptulose 7-phosphate; dTDP-4-acetamido-4,6-dideoxy-D-glucose; UDP-N-acetyl-D-mannosaminouronate; N-Acetylneuraminate 9-phosphate; ADP-D-glycero-beta-D-manno-heptose; ADP-L-glycero-beta-D-manno-heptose; dTDP-D-fucose; D-glycero-beta-D-manno-Heptose 7-phosphate; D-glycero-beta-D-manno-Heptose 1-phosphate; D-glycero-beta-D-manno-Heptose 1,7-bisphosphate; dTDP-4-oxo-6-deoxy-D-glucose; dTDP-3-oxo-6-deoxy-D-glucose; dTDP-3-amino-3,6-dideoxy-D-glucose; UDP-N-acetyl-D-galactosaminuronic acid; UDP-L-Ara4N; UDP-L-Ara4FN; UDP-L-Ara4O; Undecaprenyl phosphate alpha-L-Ara4FN; Undecaprenyl phosphate alpha-L-Ara4N; CDP-4-dehydro-3,6-dideoxy-D-glucose epimer; CDP-ascarylose; UDP-4-keto-rhamnose; UDP-2,3-diacetamido-2,3-dideoxy-alpha-D-glucuronate; UDP-2,3-diacetamido-2,3-dideoxy-alpha-D-mannuronate; UDP-2-acetamido-2,6-dideoxy-beta-L-arabino-hexos-4-ulose; D-glycero-alpha-D-manno-Heptose 7-phosphate; D-glycero-alpha-D-manno-Heptose 1,7-bisphosphate; D-glycero-alpha-D-manno-Heptose 1-phosphate; GDP-D-glycero-alpha-D-manno-heptose; dTDP-3-amino-3,6-dideoxy-alpha-D-galactopyranose; dTDP-3-dehydro-6-deoxy-alpha-D-galactopyranose; UDP-4-amino-4,6-dideoxy-N-acetyl-beta-L-altrosamine; UDP-2,4-bis(acetamido)-2,4,6-trideoxy-beta-L-altropyranose; 2,4-Bis(acetamido)-2,4,6-trideoxy-beta-L-altropyranose; Pseudaminic acid; CMP-pseudaminic acid; dTDP-3-acetamido-3,6-dideoxy-alpha-D-galactopyranose; UDP-N,N'-diacetylbacillosamine; UDP-2-acetamido-3-amino-2,3-dideoxy-alpha-D-glucuronate; UDP-2-acetamido-2-deoxy-alpha-D-ribo-hex-3-uluronate; dTDP-4-acetamido-4,6-dideoxy-alpha-D-galactose; N,N'-Diacetyllegionaminate; CMP-N,N'-diacetyllegionaminate; 2,4-Diacetamido-2,4,6-trideoxy-D-mannopyranose; GDP-4-dehydro-3,6-dideoxy-alpha-D-mannose; GDP-beta-L-colitose; GDP-4-amino-4,6-dideoxy-alpha-D-mannose; GDP-4-acetamido-4,6-dideoxy-alpha-D-mannose; dTDP-alpha-D-fucofuranose; UDP-2-acetamido-2,6-dideoxy-beta-L-talose; UDP-2-acetamido-2,6-dideoxy-beta-L-lyxo-4-hexulose; UDP-N-acetyl-beta-L-fucosamine; 3-Deoxy-D-glycero-D-galacto-non-2-ulopyranosonate; 3-Deoxy-D-glycero-D-galacto-non-2-ulopyranosonate 9-phosphate; CMP-3-deoxy-D-glycero-D-galacto-non-2-ulopyranosonate; UDP-2-acetamido-2-deoxy-alpha-D-galacturonamide; UDP-2,3-dideoxy-2-acetamido-3-acetamidino-alpha-D-mannuronic acid; UDP-2-acetamido-4-(D-alanylamino)-2,4,6-trideoxy-alpha-D-glucopyranose; UDP-2-acetamido-4-(D-alanylamino)-2,4,6-trideoxy-alpha-D-mannopyranose; 2-Acetamido-4-(D-alanylamino)-2,4,6-trideoxy-D-mannopyranose; 5-N-Acetyl-7-N-(D-alanyl)-legionaminic acid; CMP-5-N-acetyl-7-N-(D-alanyl)-legionaminic acid; UDP-2,4-diacetamido-2,4,6-trideoxy-beta-L-idose; UDP-2,4-diacetamido-2,4,6-trideoxy-beta-L-gulose; 2,4-Diacetamido-2,4,6-trideoxy-beta-L-gulose; 5,7-Diacetamido-3,5,7,9-tetradeoxy-L-glycero-D-galacto-non-2-ulosonic acid; CMP-5,7-diacetamido-3,5,7,9-tetradeoxy-L-glycero-D-galacto-non-2-ulosonic acid; dTDP-3-acetamido-3,6-dideoxy-alpha-D-glucose; UDP-2-acetamido-2,6-dideoxy-alpha-D-galactose; UDP-2-acetamido-2,6-dideoxy-alpha-D-glucose; UDP-2,6-dideoxy-2-acetamidino-beta-L-galactose; UDP-4-amino-4,6-dideoxy-N-acetyl-beta-L-idosamine; GDP-N-formyl-alpha-D-perosamine; UDP-2-acetamido-4-amino-2,4,6-trideoxy-D-galactose; UDP-2-acetamido-2-deoxy-L-altruronic acid; UDP-N-acetyl-alpha-D-xylosamine; UDP-yelosamine

Modules complete in this genome
- dTDP-L-Rha biosynthesis, Glc-1P => dTDP-L-Rha (M00793)
- GDP-L-Fuc biosynthesis, GDP-Man => GDP-L-Fuc (M01016)
- GDP-D-Rha biosynthesis, GDP-Man => GDP-D-Rha (M01018)

Related pathways
- Pentose phosphate pathway; Fructose and mannose metabolism; Amino sugar and nucleotide sugar metabolism
